Organism: Veronia pacifica. Proteins placed by automatic annotation (unreviewed entries).

Sub-pathway: phosphatidylglycerol from CDP-diacylglycerol
Step 2 of 2: phosphatidylglycerophosphatase (EC 3.1.3.27). Genes: A8L45_13525 (A0A1C3EGI5)
  a 1,2-diacyl-sn-glycero-3-phospho-(1'-sn-glycero-3'-phosphate) + H2O = a 1,2-diacyl-sn-glycero-3-phospho-(1'-sn-glycerol) + phosphate [RHEA:33751]

Pathway: phosphatidylglycerol biosynthesis (phospholipid metabolism) in Veronia pacifica.
